Porphyrin metabolism - Proteus penneri
KEGG pathway ppee00860
Organism: Proteus penneri (Prokaryotes > Bacteria > Enterobacteria > Proteus)
Derived from the reference map by orthology, which does not show that the pathway is active here.
Only part of this genome's gene assignments is listed here.
Class: Metabolism > Metabolism of cofactors and vitamins

Heme biosynthesis, plants and bacteria, glutamate => heme (module M00121, complete in this genome)
(1) L-Glutamate => L-Glutamyl-tRNA(Glu). tRNA(Glu) + L-Glutamate + ATP <=> L-Glutamyl-tRNA(Glu) + Diphosphate + AMP (R05578, EC 6.1.1.17). Catalysed by glutamyl-tRNA synthetase: gltX (I6G31_15350).
(2) L-Glutamyl-tRNA(Glu) => (S)-4-Amino-5-oxopentanoate. L-Glutamyl-tRNA(Glu) + NADPH + H+ <=> (S)-4-Amino-5-oxopentanoate + tRNA(Glu) + NADP+ (R04109, EC 1.2.1.70). Catalysed by glutamyl-tRNA reductase: hemA (I6G31_00200).
(3) (S)-4-Amino-5-oxopentanoate => 5-Aminolevulinate. 5-Aminolevulinate <=> (S)-4-Amino-5-oxopentanoate (R02272, EC 5.4.3.8). Catalysed by glutamate-1-semialdehyde 2,1-aminomutase: hemL (I6G31_05500).
(4) 5-Aminolevulinate => Porphobilinogen. 2 5-Aminolevulinate <=> Porphobilinogen + 2 H2O (R00036, EC 4.2.1.24). Catalysed by porphobilinogen synthase: hemB (I6G31_17610).
(5) Porphobilinogen => Hydroxymethylbilane. 4 Porphobilinogen + H2O <=> Hydroxymethylbilane + 4 Ammonia (R00084, EC 2.5.1.61). Catalysed by hydroxymethylbilane synthase: hemC (I6G31_08315).
(6) Hydroxymethylbilane => Uroporphyrinogen III. Hydroxymethylbilane <=> Uroporphyrinogen III + H2O (R03165, EC 4.2.1.75). Catalysed by uroporphyrinogen-III synthase: hemD (I6G31_08320).
(7) Uroporphyrinogen III => Coproporphyrinogen III. Uroporphyrinogen III <=> Coproporphyrinogen III + 4 CO2 (R03197, EC 4.1.1.37). Catalysed by uroporphyrinogen decarboxylase: hemE (I6G31_11225).
(8) Coproporphyrinogen III => Protoporphyrinogen IX. Coproporphyrinogen III + Oxygen <=> Protoporphyrinogen IX + 2 CO2 + 2 H2O (R03220, EC 1.3.3.3). Catalysed by coproporphyrinogen III oxidase: hemF (I6G31_15235). Alternatively: Coproporphyrinogen III + 2 S-Adenosyl-L-methionine <=> Protoporphyrinogen IX + 2 CO2 + 2 L-Methionine + 2 5'-Deoxyadenosine (R06895, EC 1.3.98.3). Catalysed by oxygen-independent coproporphyrinogen III oxidase: hemN (I6G31_10710).
(9) Protoporphyrinogen IX => Protoporphyrin. Protoporphyrinogen IX + 3 Quinone <=> Protoporphyrin + 3 Hydroquinone (R09489, EC 1.3.5.3). Catalysed by menaquinone-dependent protoporphyrinogen oxidase: hemG (I6G31_07325).
(10) Protoporphyrin => Heme. Protoporphyrin + Fe2+ <=> Heme + 2 H+ (R00310, EC 4.98.1.1). Catalysed by protoporphyrin/coproporphyrin ferrochelatase: hemH (I6G31_13485).

Siroheme biosynthesis, glutamyl-tRNA => siroheme (module M00846, complete in this genome)
(1) L-Glutamyl-tRNA(Glu) => (S)-4-Amino-5-oxopentanoate. Reaction R04109 (hemA), as in step 2 of module M00121.
(2) (S)-4-Amino-5-oxopentanoate => 5-Aminolevulinate. Reaction R02272 (hemL), as in step 3 of module M00121.
(3) 5-Aminolevulinate => Porphobilinogen. Reaction R00036 (hemB), as in step 4 of module M00121.
(4) Porphobilinogen => Hydroxymethylbilane. Reaction R00084 (hemC), as in step 5 of module M00121.
(5) Hydroxymethylbilane => Uroporphyrinogen III. Reaction R03165 (hemD), as in step 6 of module M00121.
(6) Uroporphyrinogen III => Precorrin 2. 2 S-Adenosyl-L-methionine + Uroporphyrinogen III <=> 2 S-Adenosyl-L-homocysteine + Precorrin 2 (R03194, EC 2.1.1.107). Catalysed by uroporphyrin-III C-methyltransferase / precorrin-2 dehydrogenase / sirohydrochlorin ferrochelatase: cobA (I6G31_13135); uroporphyrin-III C-methyltransferase: hemX (I6G31_08325).
(7) Precorrin 2 => Sirohydrochlorin. Precorrin 2 + NAD+ <=> Sirohydrochlorin + NADH + H+ (R03947, EC 1.3.1.76). Catalysed by uroporphyrin-III C-methyltransferase / precorrin-2 dehydrogenase / sirohydrochlorin ferrochelatase: cobA.
(8) Sirohydrochlorin => Siroheme. Siroheme + 2 H+ <=> Fe2+ + Sirohydrochlorin (R02864, EC 4.99.1.4). Catalysed by uroporphyrin-III C-methyltransferase / precorrin-2 dehydrogenase / sirohydrochlorin ferrochelatase: cobA.

Further reactions
  Cob(II)yrinate a,c diamide => Adenosyl cobyrinate a,c diamide. 2 ATP + 2 Cob(II)yrinate a,c diamide + [Reduced NADPH---hemoprotein reductase] <=> 2 Triphosphate + 2 Adenosyl cobyrinate a,c diamide + [Oxidized NADPH---hemoprotein reductase] (R12184, EC 2.5.1.17). Catalysed by cob(I)alamin adenosyltransferase: cobO (I6G31_01345).
  Coproporphyrin III => Fe-coproporphyrin III. Fe-coproporphyrin III + 2 H+ <=> Coproporphyrin III + Fe2+ (R11329, EC 4.99.1.9). Catalysed by protoporphyrin/coproporphyrin ferrochelatase: hemH.
  Cob(I)yrinate a,c diamide => Adenosyl cobyrinate a,c diamide. Cob(I)yrinate a,c diamide + ATP <=> Adenosyl cobyrinate a,c diamide + Triphosphate (R05220, EC 2.5.1.17). Catalysed by cob(I)alamin adenosyltransferase: cobO.
  Uroporphyrinogen I => Coproporphyrinogen I. Uroporphyrinogen I <=> Coproporphyrinogen I + 4 CO2 (R04972, EC 4.1.1.37). Catalysed by uroporphyrinogen decarboxylase: hemE.
  Fe2+ => Fe3+. Oxygen + 4 Fe2+ + 4 H+ <=> 4 Fe3+ + 2 H2O (R00078, EC 1.16.3.1). Catalysed by bacterioferritin: bfr (I6G31_08745), bfr (I6G31_09030).
  Heme => Heme O. Heme + H2O + trans,trans-Farnesyl diphosphate <=> Heme O + Diphosphate (R07411, EC 2.5.1.141). Catalysed by heme o synthase: cyoE (I6G31_06015).
  Cob(I)alamin => Cobamide coenzyme. ATP + Cob(I)alamin <=> Triphosphate + Cobamide coenzyme (R01492, EC 2.5.1.17). Catalysed by cob(I)alamin adenosyltransferase: cobO.
  Cobinamide => Adenosyl cobinamide. ATP + Cobinamide <=> Triphosphate + Adenosyl cobinamide (R07268, EC 2.5.1.17). Catalysed by cob(I)alamin adenosyltransferase: cobO.

Modules complete in this genome
  Heme biosynthesis, plants and bacteria, glutamate => heme (M00121)
  Siroheme biosynthesis, glutamyl-tRNA => siroheme (M00846)
